One subsystem of EMBL GEMs Carnobacterium inhibens subsp gilichinskyi WN1359, a genome-scale metabolic model of Carnobacterium inhibens subsp gilichinskyi WN1359: 3 reactions and 1 gene.
The model file names no subsystems; reactions are grouped by the subsystem or pathway that their identifiers have in BiGG, VMH, KEGG or MetaCyc, so a group may be only a fragment of its pathway.

- 5,6-dihydrouracil + H2O → H+ + N-Carbamoyl-beta-alanine in the cytosol. Dihydropyrimidinase (5,6-dihydrouracil) (EC 3.5.2.2), no gene assigned.
- 2 H+ + H2O + N-Carbamoyl-beta-alanine → Beta-Alanine + CO2 + Ammonium in the cytosol. B-ureidopropionase (EC 3.5.1.6), encoded by WP_023176471.1.
- 5,6-dihydrouracil + Nicotinamide adenine dinucleotide phosphate ⇌ H+ + Nicotinamide adenine dinucleotide phosphate - reduced + Uracil in the cytosol. Dihydrouracil dehydrogenase (NADP) (EC 1.3.1.2), no gene assigned.

Subsystem: Pyrimidine catabolism